Buchnera aphidicola str. Sg (Schizaphis graminum)
=================================================

Carbohydrate-active enzymes of this genome, by CAZy family (locus or protein name [GenBank protein]).
Taxonomy ID: 198804
Lineage: cellular organisms; Bacteria; Pseudomonadati; Pseudomonadota; Gammaproteobacteria; Enterobacterales; Erwiniaceae; Buchnera; Buchnera aphidicola; Buchnera aphidicola (Schizaphis graminum)
Glycoside Hydrolases (GH) in 1 proteins; GlycosylTransferases (GT) in 2 proteins

GH102 (1): MltA [AAM67985.1]
GT28 (1): MurG [AAM67773.1]
GT119 (1): BUsg_211 (FtsW) [AAM67774.1]